Glycogen biosynthesis in Monosiga brevicollis

Class: Glycan biosynthesis. Proteins placed by automatic annotation (unreviewed entries).

Member: glycogen(starch) synthase (EC 2.4.1.11). Genes: MONBRDRAFT_39385 (A9VEC2)
  [(1->4)-alpha-D-glucosyl](n) + UDP-alpha-D-glucose = [(1->4)-alpha-D-glucosyl](n+1) + UDP + H(+) [RHEA:18549]
